MapMan bin: Multi-process regulation > calcium-dependent signalling > SnRK2-interacting calcium sensor activities > SCS-clade calcium sensor
Species: Aquilegia oxysepala
Database: MapMan bin assignment (PLAZA 5.0)
Identifier: 27.7.3.1
Parent bin: Multi-process regulation > calcium-dependent signalling > SnRK2-interacting calcium sensor activities

Genes assigned to this bin (1):
- Aqoxy5G01775
